# Cell wall organisation > pectin > rhamnogalacturonan I > modification and degradation > alpha-L-arabinofuranosidase activities

Organism: Actinidia chinensis
Source: MapMan bin assignment (PLAZA 5.0)

Cell wall organisation > pectin > rhamnogalacturonan I > modification and degradation > alpha-L-arabinofuranosidase activities > bifunctional alpha-L-arabinofuranosidase and beta-D-xylosidase (BXL) (7):
Actinidia15589, Actinidia21410, Actinidia27612, Actinidia28069, Actinidia29583, Actinidia30425, Actinidia30729

Identifier: 21.3.2.2.4
Parent bin: Cell wall organisation > pectin > rhamnogalacturonan I > modification and degradation
Child terms with annotated genes: Cell wall organisation > pectin > rhamnogalacturonan I > modification and degradation > alpha-L-arabinofuranosidase activities > bifunctional alpha-L-arabinofuranosidase and beta-D-xylosidase (BXL) (7)
